Pectin degradation in Pseudarthrobacter chlorophenolicus A6

Class: Glycan metabolism. Proteins placed by automatic annotation (unreviewed entries).

Sub-pathway: 2-dehydro-3-deoxy-D-gluconate from pectin
Step 1 of 5: pectinesterase (EC 3.1.1.11). Genes: Achl_3820 (B8H7X0)
  [(1->4)-alpha-D-galacturonosyl methyl ester](n) + n H2O = [(1->4)-alpha-D-galacturonosyl](n) + n methanol + n H(+) [RHEA:22380]
